Organism: Ovis aries

Receptors in cell-cell communication lists:
1. ACKR4: listed by ConnectomeDB2025; inferred from the human pair; PMID 23341447, 32480426
2. CCR10: listed by ConnectomeDB2025; inferred from the human pair; PMID 10706668
3. CCR9 (C-C chemokine receptor type 9): listed by ConnectomeDB2025; inferred from the human pair; PMID 10229797, 10498628, 11159507

Ligand: CCL25